Organism: Eucalyptus grandis
Source: MapMan bin assignment (PLAZA 5.0)

Genes assigned to this bin (1):
- LOC104449624 (vacuolar protein sorting-associated protein 45 homolog)

MapMan bin: Vesicle trafficking > post-Golgi trafficking > target membrane fusion > regulation > regulatory protein (VPS45)
Identifier: 22.3.5.2.1
Parent bin: Vesicle trafficking > post-Golgi trafficking > target membrane fusion > regulation
